One subsystem of 16bestgem Ectocarpus fasciculatus MALE, a genome-scale metabolic model of Ectocarpus fasciculatus: 5 reactions and 15 genes.

- NAD+ + (2S,3S)-3-hydroxy-2-methylbutanoyl-CoA <=> H+ + NADH + 2-methylacetoacetyl-CoA in the cytosol. (2S,3S)-3-hydroxy-2-methylbutanoyl-CoA:NAD+ oxidoreductase, encoded by E_fasciculatus_M_contig30_10196_1.
- 2-methylacetoacetyl-CoA + CoA <=> propanoyl-CoA + acetyl-CoA in the cytosol. Propanoyl-CoA:acetyl-CoA C-acyltransferase, encoded by (E_fasciculatus_M_contig123_2286_1) or (E_fasciculatus_M_contig8_17513_1) or (E_fasciculatus_M_contig253_8487_1) or (E_fasciculatus_M_contig2_6427_1) or (E_fasciculatus_M_contig171_5097_1).
- L-isoleucine + 2-oxoglutarate <=> L-glutamate + (3S)-3-methyl-2-oxopentanoate in the cytosol. L-Isoleucine:2-oxoglutarate aminotransferase, encoded by (E_fasciculatus_M_contig1_250_1 and E_fasciculatus_M_contig1_246_1) or (E_fasciculatus_M_contig173_5171_1) or (E_fasciculatus_M_contig1_251_1) or (E_fasciculatus_M_contig1_250_1) or (E_fasciculatus_M_contig1_246_1).
- (3S)-3-methyl-2-oxopentanoate + NAD+ + CoA <=> (2S)-2-methylbutanoyl-CoA + NADH + CO2 in the cytosol. (S)-3-methyl-2-oxopentanoate dehydrogenase (acylating), encoded by (E_fasciculatus_M_contig6_15456_1) or (E_fasciculatus_M_contig6_15457_1) or (E_fasciculatus_M_contig240_8081_1).
- (2S)-2-methylbutanoyl-CoA + an oxidized electron-transfer flavoprotein + H+ <=> (E)-2-methylcrotonoyl-CoA + a reduced electron-transfer flavoprotein in the cytosol. 2-methyl branched chain acyl-CoA dehydrogenase, encoded by (E_fasciculatus_M_contig7_16505_1) or (E_fasciculatus_M_contig10_606_1).

Subsystem: L-isoleucine degradation I